One subsystem of EMBL GEMs Rhodothermus profundi DSM 22212, a genome-scale metabolic model of Rhodothermus profundi DSM 22212: 3 reactions and 3 genes.
The model file names no subsystems; reactions are grouped by the subsystem or pathway that their identifiers have in BiGG, VMH, KEGG or MetaCyc, so a group may be only a fragment of its pathway.

1. Acyl-CoA dehydrogenase (butanoyl-CoA), EC 1.3.99.2
   Crotonoyl-CoA + H+ + NADH => Butanoyl-CoA + NAD+  (cytosol)
   Genes: WP_072713990.1

2. Acyl-CoA dehydrogenase (hexanoyl-CoA), EC 1.3.1.44
   H+ + Trans-Hex-2-enoyl-CoA + NADH => Hexanoyl-CoA (n-C6:0CoA) + NAD+  (cytosol)
   Genes: WP_072715805.1

3. Fatty acid  CoA ligase  tetradecanoate
   ATP + CoA + Tetradecanoate (n-C14:0) => AMP + Diphosphate + Tetradecanoyl-CoA (n-C14:0CoA)  (cytosol)
   Genes: WP_072714390.1

Genes: WP_072713990.1, WP_072715805.1, WP_072714390.1

Subsystem: Fatty Acid Degradation